Threonine biosynthesis in Frondihabitans PAMC 28766 SR6

Genome GCF_001577365.1 (Actinomycetota); 2 of 3 orthologous groups present.

- SrkA, Homoserine kinase (COG2334; EC 2.7.1.39): AX769_RS10670 (WP_066279038.1, 280 aa), AX769_RS11455 (WP_066283560.1, 268 aa), AX769_RS14860 (WP_066280850.1, 234 aa), AX769_RS20510 (WP_082763975.1, 347 aa)
- ThrC, Threonine synthase (COG0498; EC 4.2.3.1): AX769_RS14730 (WP_066280798.1, 360 aa)
Not found in this genome: ThrB (COG0083)
